Organism: Raphanus raphanistrum
Source: PlantRegMap
Method: promoter scan with the factor's binding motif, no further support

Genes with the motif in their promoter (479):
RrC10004_p1 RrC10016_p1 RrC1008_p5 RrC10127_p3 RrC10277_p1 RrC10371_p1 RrC10457_p1 RrC10473_p2 RrC10513_p2 RrC1062_p1 RrC10684_p2 RrC10736_p1 RrC10749_p1 RrC10753_p2 RrC107_p3 RrC10885_p1 RrC10958_p1 RrC1103_p3 RrC11043_p1 RrC11067_p2 RrC110_p4 RrC11109_p2 RrC11400_p1 RrC1141_p3 RrC11463_p2
RrC11652_p1 RrC1165_p6 RrC11729_p1 RrC11732_p1 RrC1174_p6 RrC1184_p2 RrC1193_p2 RrC11988_p1 RrC11_p13 RrC12026_p1 RrC120_p2 RrC1233_p5 RrC12400_p1 RrC12493_p2 RrC12510_p2 RrC12540_p1 RrC1267_p6 RrC12744_p1 RrC12780_p2 RrC127_p1 RrC12828_p1 RrC1286_p2 RrC12884_p1 RrC12922_p1 RrC129_p2
RrC13147_p1 RrC1321_p3 RrC1334_p3 RrC13382_p1 RrC1350_p1 RrC1358_p3 RrC13648_p1 RrC13745_p1 RrC13758_p1 RrC13791_p1 RrC137_p8 RrC13969_p2 RrC14029_p1 RrC14088_p1 RrC140_p8 RrC14131_p1 RrC14191_p2 RrC1430_p2 RrC14461_p2 RrC14541_p1 RrC1461_p2 RrC1461_p4 RrC1461_p5 RrC14697_p2 RrC149_p3
RrC14_p2 RrC15026_p1 RrC1504_p1 RrC150_p4 RrC15168_p1 RrC1516_p3 RrC1516_p8 RrC1526_p6 RrC15328_p1 RrC1537_p4 RrC1546_p1 RrC1556_p1 RrC1558_p1 RrC15626_p2 RrC15650_p1 RrC15819_p1 RrC15828_p2 RrC1589_p4 RrC16090_p1 RrC16090_p2 RrC16127_p1 RrC16162_p1 RrC16238_p1 RrC1634_p5 RrC16404_p1
RrC16523_p1 RrC1653_p1 RrC1668_p5 RrC16696_p1 RrC16845_p1 RrC16927_p1 RrC17001_p1 RrC1706_p4 RrC17082_p2 RrC17088_p1 RrC17093_p1 RrC17093_p2 RrC17138_p1 RrC17138_p2 RrC17229_p1 RrC1742_p6 RrC17511_p1 RrC1754_p3 RrC1755_p5 RrC17571_p1 RrC17599_p1 RrC17714_p2 RrC17771_p1 RrC17844_p1 RrC1794_p6
RrC17950_p1 RrC1795_p1 RrC181_p6 RrC1821_p2 RrC1828_p1 RrC1832_p4 RrC18343_p2 RrC1837_p3 RrC18576_p1 RrC18580_p1 RrC18648_p1 RrC18662_p1 RrC18695_p1 RrC18787_p1 RrC1879_p2 RrC1880_p1 RrC1891_p4 RrC18977_p1 RrC19034_p1 RrC1906_p1 RrC1913_p4 RrC192_p1 RrC1930_p5 RrC19324_p1 RrC1938_p5
RrC19457_p2 RrC19481_p1 RrC194_p5 RrC19653_p1 RrC19826_p1 RrC19842_p1 RrC19853_p1 RrC1993_p1 RrC1993_p2 RrC1_p27 RrC2009_p1 RrC2018_p4 RrC2021_p3 RrC202_p6 RrC20306_p1 RrC2042_p2 RrC2048_p1 RrC2052_p2 RrC20541_p1 RrC205_p10 RrC205_p9 RrC206_p3 RrC2079_p1 RrC20930_p1 RrC209_p2
RrC209_p3 RrC21131_p1 RrC2115_p1 RrC2115_p2 RrC2117_p7 RrC2135_p1 RrC21364_p1 RrC21521_p1 RrC215_p2 RrC21897_p1 RrC21908_p1 RrC2223_p2 RrC22257_p1 RrC22286_p1 RrC2241_p1 RrC224_p4 RrC2260_p3 RrC2260_p4 RrC2272_p1 RrC2311_p3 RrC23441_p1 RrC23477_p1 RrC2360_p3 RrC23907_p1 RrC240_p8
RrC24222_p1 RrC24314_p1 RrC24677_p2 RrC2470_p1 RrC2479_p2 RrC248_p5 RrC25052_p1 RrC252_p2 RrC25342_p1 RrC2534_p1 RrC2582_p5 RrC26051_p1 RrC26138_p1 RrC2647_p2 RrC2647_p3 RrC26516_p1 RrC26601_p1 RrC2710_p2 RrC2710_p3 RrC27150_p1 RrC27273_p1 RrC27282_p1 RrC27312_p1 RrC2758_p1 RrC2759_p4
RrC27749_p1 RrC28038_p1 RrC2804_p6 RrC28152_p1 RrC2846_p3 RrC2871_p2 RrC28768_p1 RrC29074_p1 RrC29205_p1 RrC2929_p3 RrC2941_p2 RrC2947_p2 RrC29511_p1 RrC297_p1 RrC2_p9 RrC30180_p1 RrC3050_p3 RrC3087_p3 RrC3103_p1 RrC3103_p2 RrC3146_p1 RrC316_p3 RrC3181_p4 RrC3182_p1 RrC319_p3
RrC3253_p4 RrC326_p3 RrC3288_p3 RrC32992_p1 RrC32_p11 RrC3341_p8 RrC335_p2 RrC3367_p1 RrC3372_p2 RrC3393_p4 RrC3436_p1 RrC344_p10 RrC34865_p1 RrC3505_p3 RrC3505_p5 RrC3527_p1 RrC3546_p2 RrC354_p3 RrC35566_p1 RrC3590_p2 RrC3601_p2 RrC3612_p2 RrC363_p3 RrC36462_p1 RrC3662_p2
RrC3703_p1 RrC3734_p1 RrC3743_p1 RrC3747_p4 RrC3804_p5 RrC3807_p4 RrC3816_p3 RrC3839_p5 RrC3905_p3 RrC390_p7 RrC3944_p2 RrC394_p8 RrC3998_p3 RrC39_p13 RrC400_p3 RrC4039_p2 RrC4061_p3 RrC4063_p4 RrC4068_p2 RrC4072_p4 RrC4114_p1 RrC4117_p2 RrC4135_p2 RrC4150_p2 RrC41767_p1
RrC41779_p1 RrC418_p1 RrC418_p2 RrC4195_p5 RrC4207_p1 RrC4208_p1 RrC428_p1 RrC4344_p3 RrC4349_p1 RrC440_p3 RrC441_p3 RrC441_p5 RrC4428_p1 RrC4480_p3 RrC4552_p1 RrC4574_p4 RrC45854_p1 RrC46008_p1 RrC4632_p2 RrC4663_p5 RrC4675_p1 RrC467_p3 RrC4732_p1 RrC4733_p2 RrC47572_p1
RrC4845_p1 RrC4882_p1 RrC4885_p3 RrC488_p4 RrC4895_p1 RrC4903_p1 RrC4930_p1 RrC494_p8 RrC4958_p1 RrC4970_p3 RrC497_p5 RrC5021_p2 RrC5034_p1 RrC5065_p2 RrC507_p1 RrC507_p2 RrC5116_p1 RrC5154_p3 RrC5161_p1 RrC517_p2 RrC523_p5 RrC5254_p2 RrC527_p4 RrC52966_p1 RrC5297_p1
RrC5297_p3 RrC5329_p1 RrC5377_p1 RrC5431_p1 RrC544_p7 RrC5614_p2 RrC562_p5 RrC5734_p3 RrC5752_p2 RrC5775_p2 RrC5785_p1 RrC5812_p2 RrC586_p1 RrC5871_p1 RrC58_p6 RrC5925_p2 RrC5927_p1 RrC5930_p1 RrC595_p5 RrC6013_p2 RrC6025_p1 RrC60_p11 RrC6118_p1 RrC6145_p2 RrC6190_p3
RrC6267_p2 RrC6274_p1 RrC6275_p2 RrC632_p5 RrC6340_p3 RrC6344_p2 RrC641_p4 RrC6438_p1 RrC6449_p1 RrC6451_p2 RrC6483_p1 RrC6494_p2 RrC6564_p2 RrC65_p8 RrC661_p6 RrC6713_p1 RrC6713_p2 RrC6746_p1 RrC6749_p1 RrC6794_p1 RrC682_p2 RrC684_p6 RrC686_p8 RrC6925_p1 RrC6933_p3
RrC6_p4 RrC700_p6 RrC701_p8 RrC7037_p2 RrC7102_p1 RrC715_p1 RrC717_p2 RrC721_p4 RrC7238_p2 RrC7276_p1 RrC7330_p1 RrC733_p3 RrC739_p5 RrC748_p2 RrC7520_p1 RrC752_p2 RrC755_p4 RrC7568_p3 RrC7592_p3 RrC7603_p1 RrC7604_p2 RrC7634_p1 RrC763_p4 RrC764_p3 RrC7703_p1
RrC7728_p1 RrC772_p2 RrC7745_p2 RrC778_p3 RrC780_p4 RrC7867_p1 RrC7870_p1 RrC7902_p1 RrC7977_p3 RrC8014_p1 RrC8057_p2 RrC808_p1 RrC80_p5 RrC8112_p1 RrC812_p3 RrC814_p7 RrC815_p6 RrC8229_p3 RrC8293_p1 RrC832_p4 RrC8406_p2 RrC8469_p1 RrC8564_p1 RrC8652_p4 RrC8670_p1
RrC8708_p1 RrC8735_p2 RrC8831_p1 RrC8877_p2 RrC8889_p2 RrC8979_p1 RrC8_p9 RrC9041_p3 RrC906_p2 RrC9103_p2 RrC9145_p1 RrC9212_p1 RrC9293_p1 RrC9293_p2 RrC92_p7 RrC933_p2 RrC936_p8 RrC937_p9 RrC943_p5 RrC944_p5 RrC9550_p1 RrC958_p6 RrC9603_p1 RrC9633_p2 RrC9715_p3
RrC9857_p1 RrC9877_p2 RrC9911_p1 RrC9971_p1

Regulon: RrC951_p3 targets
